Organism: Leptospira kirschneri str. 200802841. Proteins placed by automatic annotation (unreviewed entries).

Sub-pathway: CMP-3-deoxy-D-manno-octulosonate from 3-deoxy-D-manno-octulosonate and CTP
Step 1 of 1: 3-deoxy-manno-octulosonate cytidylyltransferase (EC 2.7.7.38). Genes: kdsB_2 (LEP1GSC131_1182, A0A828Y5S7)
  3-deoxy-alpha-D-manno-oct-2-ulosonate + CTP = CMP-3-deoxy-beta-D-manno-octulosonate + diphosphate [RHEA:23448]

Pathway: CMP-3-deoxy-D-manno-octulosonate biosynthesis (nucleotide-sugar biosynthesis) in Leptospira kirschneri str. 200802841.
